Heme O biosynthesis in Flavivirga eckloniae

Class: Porphyrin-containing compound metabolism. Proteins placed by automatic annotation (unreviewed entries).

Sub-pathway: heme O from protoheme
Step 1 of 1: heme o synthase (EC 2.5.1.141). Genes: cyoE (C1H87_09305, A0A2K9PQP1)
  heme b + (2E,6E)-farnesyl diphosphate + H2O = Fe(II)-heme o + diphosphate [RHEA:28070]
